Pyrimidine synthesis in Lachnospiraceae nov ERR2230083
Subsystem of AGORA2 Lachnospiraceae nov ERR2230083, a genome-scale metabolic model of Lachnospiraceae nov ERR2230083, version 2.01. It holds 23 reactions and 21 genes.
Reactions are grouped by the subsystem they have in other AGORA2 strains.

- 2 ATP + L-glutamine + H2O + Bicarbonate -> 2 ADP + Carbamoyl phosphate + L-glutamate + 2 H+ + phosphate in the cytoplasm. Carbamoyl-Phosphate Synthase (Glutamine-Hydrolysing) (EC 6.3.5.5), encoded by ERR2230083.contigs.RAST.CDS.2648 and ERR2230083.contigs.RAST.CDS.2649.
- L-aspartate + Carbamoyl phosphate -> N-Carbamoyl-L-aspartate + H+ + phosphate in the cytoplasm. aspartate carbamoyltransferase (EC 2.1.3.2), encoded by ERR2230083.contigs.RAST.CDS.2474 or ERR2230083.contigs.RAST.CDS.2473.
- (S)-dihydroorotate + H2O <-> N-Carbamoyl-L-aspartate + H+ in the cytoplasm. Dihydroorotase (EC 3.5.2.3), encoded by ERR2230083.contigs.RAST.CDS.3253.
- ATP + L-glutamine + H2O + UTP -> ADP + CTP + L-glutamate + 2 H+ + phosphate in the cytoplasm. CTP Synthase (Glutamine) (EC 6.3.4.2), encoded by ERR2230083.contigs.RAST.CDS.3231.
- (S)-dihydroorotate + Ubiquinone-8 -> Orotate + Ubiquinol-8 in the cytoplasm. dihydoorotic acid dehydrogenase (quinone8) (EC 1.3.5.2), encoded by ERR2230083.contigs.RAST.CDS.531 and ERR2230083.contigs.RAST.CDS.530.
- Orotate + 5-Phospho-alpha-D-ribose 1-diphosphate -> Orotidine 5-phosphate + Diphosphate in the cytoplasm. Orotidine-5-phosphate pyrophosphate phosphoribosyltransferase (EC 2.4.2.10), encoded by ERR2230083.contigs.RAST.CDS.529.
- H+ + Orotidine 5-phosphate -> CO2 + UMP in the cytoplasm. Orotidine-5-Phosphate Decarboxylase (EC 4.1.1.23), encoded by ERR2230083.contigs.RAST.CDS.532.
- (S)-dihydroorotate + Menaquinone 8 -> Menaquinol 8 + Orotate in the cytoplasm. dihydroorotic acid (menaquinone-8) (EC 1.3.5.2), encoded by ERR2230083.contigs.RAST.CDS.530 and ERR2230083.contigs.RAST.CDS.531.
- ATP + Uridine -> ADP + H+ + UMP in the cytoplasm. Uridine Kinase (ATP:Uridine) (EC 2.7.1.213, 2.7.1.48), encoded by ERR2230083.contigs.RAST.CDS.370 or ERR2230083.contigs.RAST.CDS.1758 or ERR2230083.contigs.RAST.CDS.2607.
- Cytidine + dCTP -> CMP + dCDP + H+ in the cytoplasm. cytidine kinase (dCTP:Cytidine) (EC 2.7.1.48), encoded by ERR2230083.contigs.RAST.CDS.370.
- Cytidine + dUTP -> CMP + dUDP + H+ in the cytoplasm. cytidine kinase (dUTP:Cytidine) (EC 2.7.1.48), encoded by ERR2230083.contigs.RAST.CDS.370.
- Cytidine + dATP -> CMP + dADP + H+ in the cytoplasm. cytidine kinase (dATP:Cytidine) (EC 2.7.1.48), encoded by ERR2230083.contigs.RAST.CDS.370.
- Cytidine + dGTP -> CMP + dGDP + H+ in the cytoplasm. cytidine kinase (dGTP:Cytidine) (EC 2.7.1.48), encoded by ERR2230083.contigs.RAST.CDS.370.
- Cytidine + dTTP -> CMP + dTDP + H+ in the cytoplasm. cytidine kinase (dTTP:Cytidine) (EC 2.7.1.48), encoded by ERR2230083.contigs.RAST.CDS.370.
- GTP + Uridine -> GDP + H+ + UMP in the cytoplasm. uridine kinase (GTP:Uridine) (EC 2.7.1.48), encoded by ERR2230083.contigs.RAST.CDS.370 or ERR2230083.contigs.RAST.CDS.1758 or ERR2230083.contigs.RAST.CDS.2607.
- ITP(3-) + Uridine -> H+ + IDP(3-) + UMP in the cytoplasm. uridine kinase (ITP:Uridine) (EC 2.7.1.48), encoded by ERR2230083.contigs.RAST.CDS.370 or ERR2230083.contigs.RAST.CDS.1758 or ERR2230083.contigs.RAST.CDS.2607.
- Uridine + UTP -> H+ + UDP + UMP in the cytoplasm. uridine kinase (UTP:Uridine) (EC 2.7.1.48), encoded by ERR2230083.contigs.RAST.CDS.370.
- dCTP + Uridine -> dCDP + H+ + UMP in the cytoplasm. uridine kinase (dCTP:Uridine) (EC 2.7.1.48), encoded by ERR2230083.contigs.RAST.CDS.370.
- dUTP + Uridine -> dUDP + H+ + UMP in the cytoplasm. uridine kinase (dUTP:Uridine) (EC 2.7.1.48), encoded by ERR2230083.contigs.RAST.CDS.370.
- dATP + Uridine -> dADP + H+ + UMP in the cytoplasm. uridine kinase (dATP:Uridine) (EC 2.7.1.48), encoded by ERR2230083.contigs.RAST.CDS.370.
- dGTP + Uridine -> dGDP + H+ + UMP in the cytoplasm. uridine kinase (dGTP:Uridine) (EC 2.7.1.48), encoded by ERR2230083.contigs.RAST.CDS.370.
- dTTP + Uridine -> dTDP + H+ + UMP in the cytoplasm. uridine kinase (dTTP:Uridine) (EC 2.7.1.48), encoded by ERR2230083.contigs.RAST.CDS.370.
- alpha-D-Ribose 5-phosphate + uracil <-> H2O + Pseudouridine 5-phosphate in the cytoplasm. yUMP synthetase (EC 4.2.1.70), encoded by (ERR2230083.contigs.RAST.CDS.2488 and (ERR2230083.contigs.RAST.CDS.1273 or ERR2230083.contigs.RAST.CDS.1465)) or ((ERR2230083.contigs.RAST.CDS.2240 or ERR2230083.contigs.RAST.CDS.844) and ERR2230083.contigs.RAST.CDS.2308 and unknown genes and (ERR2230083.contigs.RAST.CDS.2305 or ERR2230083.contigs.RAST.CDS.2247)).